Organism: Triticum turgidum
Source: MapMan bin assignment (PLAZA 5.0)

Genes assigned to this bin (2):
- TRITD3Av1G020600
- TRITD3Bv1G023990

MapMan bin: RNA processing > RNA 3'-end processing > mRNA polyadenylation > Cleavage Stimulatory Factor (CstF) complex > component CstF77/Rna14
Identifier: 16.3.1.3.1
Parent bin: RNA processing > RNA 3'-end processing > mRNA polyadenylation > Cleavage Stimulatory Factor (CstF) complex
